Pathway: Taurine and hypotaurine metabolism - Roseobacter algicola (ex Choi et al. 2025) (nom. illeg.)
KEGG pathway ralg00430
Organism: Roseobacter algicola (ex Choi et al. 2025) (nom. illeg.) (Prokaryotes > Bacteria > Alphaproteobacteria > Roseobacter)
Projected from a reference pathway through KEGG orthologs, so not all of it need apply to this organism.
Only part of this genome's gene assignments is listed here.
Class: Metabolism > Metabolism of other amino acids

[Reactions]
* Sulfoacetaldehyde => Acetyl phosphate + Sulfite. Sulfoacetaldehyde + Orthophosphate <=> Acetyl phosphate + Sulfite (R05651, EC 2.3.3.15). Catalysed by sulfoacetaldehyde acetyltransferase: xsc (AB4K19_015385).
